Organism: Coxiella burnetii RSA 493. Proteins placed by automatic annotation (unreviewed entries).

Sub-pathway: CDP-diacylglycerol from sn-glycerol 3-phosphate
Step 3 of 3: phosphatidate cytidylyltransferase (EC 2.7.7.41). Genes: cdsA (CBU_1381, Q83BV6)
  a 1,2-diacyl-sn-glycero-3-phosphate + CTP + H(+) = a CDP-1,2-diacyl-sn-glycerol + diphosphate [RHEA:16229]

Pathway: CDP-diacylglycerol biosynthesis (phospholipid metabolism) in Coxiella burnetii RSA 493.
